2-deoxy-D-ribose 1-phosphate degradation in Caproicibacterium amylolyticum

Class: Carbohydrate degradation. Proteins placed by automatic annotation (unreviewed entries).

Sub-pathway: D-glyceraldehyde 3-phosphate and acetaldehyde from 2-deoxy-alpha-D-ribose 1-phosphate
Step 2 of 2: deoxyribose-phosphate aldolase (EC 4.1.2.4). Genes: deoC (H6X83_10640, A0A7G9WFD2)
  2-deoxy-D-ribose 5-phosphate = D-glyceraldehyde 3-phosphate + acetaldehyde [RHEA:12821]
